EMBL GEMs Cellulophaga lytica DSM 7489: Amino Acid Metabolism
Organism: Cellulophaga lytica DSM 7489
5 reactions and 3 genes.
The model file names no subsystems; reactions are grouped by the subsystem or pathway that their identifiers have in BiGG, VMH, KEGG or MetaCyc, so a group may be only a fragment of its pathway.

reaction | equation | compartment | EC | gene rule | PMID
ALAD_L: L-alanine dehydrogenase | L-Alanine + H2O + NAD+ -> H+ + NADH + Ammonium + Pyruvate | cytosol | 1.4.1.1 | ald | -
PACCOAL3: Phenylacetate-CoA ligase (indoleacetate) | ATP + CoA + Indole 3 acetate -> AMP + Diphosphate + S-2-(indol-3-yl)acetyl-CoA | cytosol | - | - | -
PUTA3 | L-Glutamate 5-semialdehyde + H2O + NAD+ -> L-Glutamate + 2 H+ + NADH | cytosol | 1.2.1.88 | CELLY_RS14945 | -
ORNTAC: Ornithine transacetylase | N2-Acetyl-L-ornithine + L-Glutamate <-> N-Acetyl-L-glutamate + Ornithine | cytosol | 2.3.1.35 | CELLY_RS13925 | -
STPT1: Phosphoserine:homoserine phosphotransferase | L-Homoserine + O-Phospho-L-serine -> O-Phospho-L-homoserine + L-Serine | cytosol | - | - | -

Genes: ald, CELLY_RS13925, CELLY_RS14945